16bestgem Undaria pinnatifida: type IV lipoteichoic acid biosynthesis (S. pneumoniae)
Organism: Undaria pinnatifida
3 reactions and 15 genes.

1. CTP:D-ribitol-5-phosphate cytidylyltransferase (2.7.7.40-RXN)
   CTP + D-ribitol 5-phosphate + H+ => CDP-ribitol + diphosphate  (cytosol)
   Genes: UNPIN0424CG0020

2. choline kinase (CHOLINE-KINASE-RXN)
   choline + ATP => H+ + phosphocholine + ADP  (cytosol)
   Genes: (UNPIN2665CG0010) or (UNPIN0598CG0080) or (UNPIN1217CG0030) or (UNPIN2665CG0020 and UNPIN0421CG0060 and UNPIN2665CG0010) or (UNPIN2940CG0020 and UNPIN1316CG0010 and UNPIN2173CG0030) or (UNPIN3158CG0010 and UNPIN0598CG0080 and UNPIN2940CG0020 and UNPIN1316CG0010 and UNPIN2173CG0030) or (UNPIN0272CG0010)

3. CTP:choline-phosphate cytidylyltransferase (2.7.7.15-RXN)
   CTP + phosphocholine + H+ => CDP-choline + diphosphate  (cytosol)
   Genes: (UNPIN0051CG0400) or (UNPIN0332CG0050) or (UNPIN0130CG0150) or (UNPIN0130CG0150 and UNPIN0128CG0250)